A KEGG organism pathway
Organism: Xiphias gladius (swordfish) (Eukaryotes > Animals > Fishes > other Teleostei)
Derived from the reference map by orthology, which does not show that the pathway is active here.

Genes:
* tyro3 (120795065): LOW QUALITY PROTEIN: tyrosine-protein kinase receptor TYRO3 [K05116; EC 2.7.10.1]
* phb1 (120785340): prohibitin [K17080]

The pathway described above: Virion - Flavivirus and Alphavirus - Xiphias gladius (swordfish)
KEGG pathway xgl03264
Class: Genetic Information Processing > Information processing in viruses
